MapMan bin: Chromatin organisation > post-translational histone modification > histone lysine methylation > COMPASS histone trimethylation complex > component WDR5
Species: Pisum sativum
Database: MapMan bin assignment (PLAZA 5.0)
Identifier: 12.3.3.1.3
Parent bin: Chromatin organisation > post-translational histone modification > histone lysine methylation > COMPASS histone trimethylation complex

Genes assigned to this bin (3):
- Psat6g060720
- Psat0s2006g0120
- Psat0s2006g0160
